Lipopolysaccharide biosynthesis in Flavobacterium rivuli WB 3.3-2 = DSM 21788

Class: Bacterial outer membrane biogenesis. Proteins placed by automatic annotation (unreviewed entries).

Member: 3-deoxy-8-phosphooctulonate synthase (EC 2.5.1.55). Genes: Q765_12320 (A0A0A2M3B7)
  D-arabinose 5-phosphate + phosphoenolpyruvate + H2O = 3-deoxy-alpha-D-manno-2-octulosonate-8-phosphate + phosphate [RHEA:14053]
